Nicotine effect on chromaffin cells
Organism: Mus musculus. WikiPathways WP1603.
This pathway was inferred from Homo sapiens pathway WP1603.gpml (WP1603_r140126) with a 100.0% conversion rate.
Classified as: nicotine drug pathway; chromaffin cell

Nicotine is an alkaloid found in tobacco plants. It is a substance that acts as a stimulant in humans and is one of the main factors responsible for tobacco dependence. When nicotine enters the body, it is distributed quickly through the bloodstream, and it can cross the blood-brain barrier to enter the central nervous system (CNS). It binds to two main types of nicotinic acetylcholine receptors: the ganglion type and the CNS type.

In chromaffin cells in the adrenal medulla, nicotine binds to the ganglion-type nicotinic acetylcholine receptor, which is composed of alpha 3 (CHRNA3) and beta 4 (CHRNB4) subunits. By binding to the receptors, nicotine causes cell depolarization and an influx of calcium through voltage dependent calcium channels. Calcium triggers the release of epinephrine from the chromaffin vesicles into the bloodstream, which leads to increased heart rate and blood pressure and elevation of blood glucose level.

Sources: PharmGKB Nicotine in Chromaffin Cells, Wikipedia:Nicotine

Steps of the pathway:
- Ca²⁺ is linked to Ca²⁺ (catalysed by (Cacna1g, Cacna1c))
- Ca²⁺ -> Epinephrine
- Epinephrine is linked to Epinephrine
- Epinephrine -> Increased heart rate Increased blood pressure Raise glucose level (dashed line)
- Nicotine binds (Chrnb4, Chrna3)
- Na⁺ is linked to Na⁺ (catalysed by (Chrnb4, Chrna3))
- Na⁺ -> (Cacna1g, Cacna1c) (dashed line)
- K⁺ is linked to K⁺ (catalysed by (Chrnb4, Chrna3))

Gene products (4): Chrnb4, Cacna1g, Cacna1c, Chrna3

Small molecules: Na⁺, K⁺, Nicotine, Ca²⁺, Epinephrine

Diagram labels: Chromaffin cell; Bloodstream; Vesicle